A KEGG organism pathway
Organism: Paenibacillus albus (Prokaryotes > Bacteria > Bacilli > Paenibacillus)
Derived from the reference map by orthology, which does not show that the pathway is active here.

[Genes]
secY (EJC50_01050): preprotein translocase subunit SecY [K03076]
secE (EJC50_01225): preprotein translocase subunit SecE [K03073]
secG (EJC50_05375): preprotein translocase subunit SecG [K03075]
secD (EJC50_23165): protein translocase subunit SecD [K03072]
secF (EJC50_23160): protein translocase subunit SecF [K03074]
yajC (EJC50_23200): preprotein translocase subunit YajC [K03210]
yidC (EJC50_03660): membrane protein insertase YidC [K03217]
yidC (EJC50_04575): membrane protein insertase YidC [K03217]
secA (EJC50_01505): preprotein translocase subunit SecA [K03070; EC 7.4.2.8]
EJC50_15010: signal recognition particle protein [K03106; EC 3.6.5.4]
ffs (EJC50_05110): signal recognition particle sRNA large type [K01983]
ftsY (EJC50_15000): signal recognition particle-docking protein FtsY [K03110]
tatA (EJC50_06750): twin-arginine translocase TatA/TatE family subunit [K03116]
tatA (EJC50_10105): twin-arginine translocase TatA/TatE family subunit [K03116]
EJC50_24915: twin-arginine translocase TatA/TatE family subunit [K03116]
tatA (EJC50_29655): twin-arginine translocase TatA/TatE family subunit [K03116]
tatC (EJC50_10100): twin-arginine translocase subunit TatC [K03118]
tatC (EJC50_24895): twin-arginine translocase subunit TatC [K03118]
tatC (EJC50_29650): twin-arginine translocase subunit TatC [K03118]
lepB (EJC50_07200): signal peptidase I [K03100; EC 3.4.21.89]
lepB (EJC50_15040): signal peptidase I [K03100; EC 3.4.21.89]
lepB (EJC50_15585): signal peptidase I [K03100; EC 3.4.21.89]
lspA (EJC50_13440): signal peptidase II [K03101; EC 3.4.23.36]
lspA (EJC50_25165): signal peptidase II [K03101; EC 3.4.23.36]
EJC50_11355: signal peptidase I [K13280; EC 3.4.21.89]

This pathway is Protein export - Paenibacillus albus.
KEGG pathway palb03060
Class: Genetic Information Processing > Folding, sorting and degradation
